Organism: Digitaria exilis
Source: MapMan bin assignment (PLAZA 5.0)

Genes assigned to this bin (2):
- Dexi2A01G0032880
- Dexi2B01G0031640

MapMan bin: Photosynthesis > photophosphorylation > chlororespiration > NADH dehydrogenase-like (NDH) complex > electron donor-binding subcomplex E > component NdhV
Identifier: 1.1.8.1.5.4
Parent bin: Photosynthesis > photophosphorylation > chlororespiration > NADH dehydrogenase-like (NDH) complex > electron donor-binding subcomplex E
